Photosynthesis > photorespiration > hydroxypyruvate reductase activities > non-peroxisomal hydroxypyruvate reductase (HPR)
Punica granatum, MapMan bin assignment (PLAZA 5.0)

Identifier: 1.3.6.2
Parent bin: Photosynthesis > photorespiration > hydroxypyruvate reductase activities

Genes assigned to this bin (7):
PGR042G1703 PGR102G2089 PGR031G1351 PGR102G2584 PGR031G1430 PGR042G0455 PGR031G1846
